Organism: Streptomyces malaysiensis. Proteins placed by automatic annotation (unreviewed entries).

Member: purine-nucleoside phosphorylase (EC 2.4.2.1). Genes: SMF913_28854 (A0A2J7YZR5)
  a purine D-ribonucleoside + phosphate = a purine nucleobase + alpha-D-ribose 1-phosphate [RHEA:19805]
Member: purine-nucleoside phosphorylase (EC 2.4.2.1). Genes: SMF913_13992 (A0A291SRJ4)
  a purine 2'-deoxy-D-ribonucleoside + phosphate = a purine nucleobase + 2-deoxy-alpha-D-ribose 1-phosphate [RHEA:36431]

Pathway: purine nucleoside salvage (purine metabolism) in Streptomyces malaysiensis.
